Organism: Mus musculus (translated from human by orthology)
Modification: phosphorylation
Evidence: text mining, prediction, high-throughput screens or automatic expansion of pathway diagrams; not curated as such by hand; the effect may be indirect

Proteins and sites reported downstream:
1. Esr1: Ser171 [REACH; PMID 18302941]

Upstream protein: Pstpip1